L-leucine biosynthesis in Allopontixanthobacter confluentis

Class: Amino-acid biosynthesis. Proteins placed by automatic annotation (unreviewed entries).

Sub-pathway: L-leucine from 3-methyl-2-oxobutanoate
Step 1 of 4: 2-isopropylmalate synthase (EC 2.3.3.13). Genes: leuA (GRI44_04335, A0A6L7GFE7)
  3-methyl-2-oxobutanoate + acetyl-CoA + H2O = (2S)-2-isopropylmalate + CoA + H(+) [RHEA:21524]
Step 2 of 4: 3-isopropylmalate dehydratase (EC 4.2.1.33). Genes: leuD (GRI44_08155, A0A6L7GF61), leuC (GRI44_08150, A0A6L7GJB3)
  (2R,3S)-3-isopropylmalate = (2S)-2-isopropylmalate [RHEA:32287]
Step 3 of 4: 3-isopropylmalate dehydrogenase (EC 1.1.1.85). Genes: leuB (GRI44_06925, A0A6L7GEF4)
  (2R,3S)-3-isopropylmalate + NAD(+) = 4-methyl-2-oxopentanoate + CO2 + NADH [RHEA:32271]
Step 4 of 4: branched-chain-amino-acid transaminase (EC 2.6.1.42). Genes: GRI44_06960 (A0A6L7GEU8)
  L-leucine + 2-oxoglutarate = 4-methyl-2-oxopentanoate + L-glutamate [RHEA:18321]
  L-valine + 2-oxoglutarate = 3-methyl-2-oxobutanoate + L-glutamate [RHEA:24813]
  L-isoleucine + 2-oxoglutarate = (S)-3-methyl-2-oxopentanoate + L-glutamate [RHEA:24801]
